Organism: Streptomyces pluripotens. Proteins placed by automatic annotation (unreviewed entries).

Member: tRNA (guanine(46)-N(7))-methyltransferase (EC 2.1.1.33). Genes: trmB (LK07_18375, A0A221P091)
  guanosine(46) in tRNA + S-adenosyl-L-methionine = N(7)-methylguanosine(46) in tRNA + S-adenosyl-L-homocysteine [RHEA:42708]

Pathway: N(7)-methylguanine-tRNA biosynthesis (trna modification) in Streptomyces pluripotens.
